Organism: Oligella urethralis DNF00040. Proteins placed by automatic annotation (unreviewed entries).

Sub-pathway: lipid IV(A) from (3R)-3-hydroxytetradecanoyl-[acyl-carrier-protein] and UDP-N-acetyl-alpha-D-glucosamine
Step 1 of 6: acyl-[acyl-carrier-protein]--UDP-N-acetylglucosamine O-acyltransferase (EC 2.3.1.129). Genes: lpxA (HMPREF2130_08080, A0A095Z5Q7)
  a (3R)-hydroxyacyl-[ACP] + UDP-N-acetyl-alpha-D-glucosamine = a UDP-3-O-[(3R)-3-hydroxyacyl]-N-acetyl-alpha-D-glucosamine + holo-[ACP] [RHEA:67812]
Step 2 of 6: UDP-3-O-acyl-N-acetylglucosamine deacetylase (EC 3.5.1.108). Genes: lpxC (HMPREF2130_01435, A0A095ZBW3)
  a UDP-3-O-[(3R)-3-hydroxyacyl]-N-acetyl-alpha-D-glucosamine + H2O = a UDP-3-O-[(3R)-3-hydroxyacyl]-alpha-D-glucosamine + acetate [RHEA:67816]
Step 4 of 6: UDP-2,3-diacylglucosamine diphosphatase (EC 3.6.1.54). Genes: lpxH (HMPREF2130_07205, A0A096BB23)
  UDP-2-N,3-O-bis[(3R)-3-hydroxytetradecanoyl]-alpha-D-glucosamine + H2O = 2-N,3-O-bis[(3R)-3-hydroxytetradecanoyl]-alpha-D-glucosaminyl 1-phosphate + UMP + 2 H(+) [RHEA:25213]
Step 6 of 6: tetraacyldisaccharide 4'-kinase (EC 2.7.1.130). Genes: lpxK (HMPREF2130_09140, A0A095Z3S2)
  a lipid A disaccharide + ATP = a lipid IVA + ADP + H(+) [RHEA:67840]

Pathway: lipid IV(A) biosynthesis (glycolipid biosynthesis) in Oligella urethralis DNF00040.
